Protein glycosylation in Saccharopolyspora terrae

Class: Protein modification. Proteins placed by automatic annotation (unreviewed entries).

Other members. Genes: E1181_10565 (A0A4R4VSH3)
